MapMan bin: Coenzyme metabolism > chlorophyll metabolism > chlorophyll catabolism > 7-hydroxymethyl chlorophyll(ide) a reductase (HCAR)
Species: Ceratophyllum demersum
Database: MapMan bin assignment (PLAZA 5.0)
Identifier: 7.13.2.3
Parent bin: Coenzyme metabolism > chlorophyll metabolism > chlorophyll catabolism

Genes assigned to this bin (1):
- CDE09G0604
